# Selenocompound metabolism - Leopardus geoffroyi (Geoffroy's cat)
KEGG pathway lgf00450
Organism: Leopardus geoffroyi (Geoffroy's cat) (Eukaryotes > Animals > Mammals > Carnivora)
The steps and any description are KEGG's general ones. This genome's genes are matched to them by orthology.
Class: Metabolism > Metabolism of other amino acids

Reactions:
L-Selenocysteine => L-Alanine + Hydrogen selenide. L-Selenocysteine + Reduced acceptor <=> Hydrogen selenide + L-Alanine + Acceptor (R03599, EC 4.4.1.16). Catalysed by selenocysteine lyase: SCLY (123599699).
Hydrogen selenide => Selenophosphoric acid. ATP + Hydrogen selenide + H2O <=> AMP + Selenophosphoric acid + Orthophosphate (R03595, EC 2.7.9.3). Catalysed by selenide, water dikinase: SEPHS2 (123588938), SEPHS1 (123590936).
O-Phosphoseryl-tRNA(Sec) + Selenophosphoric acid => L-Selenocysteinyl-tRNA(Sec). O-Phosphoseryl-tRNA(Sec) + Selenophosphoric acid + H2O <=> L-Selenocysteinyl-tRNA(Sec) + 2 Orthophosphate (R08224, EC 2.9.1.2). Catalysed by O-phospho-L-seryl-tRNASec:L-selenocysteinyl-tRNA synthase: SEPSECS (123596108).
Selenate => Adenylyl selenate. ATP + Selenate <=> Diphosphate + Adenylyl selenate (R04929, EC 2.7.7.4). Catalysed by 3'-phosphoadenosine 5'-phosphosulfate synthase: PAPSS2 (123577335), PAPSS1 (123594277).
Se-Methyl-L-selenocysteine => Methaneselenol. Se-Methyl-L-selenocysteine + H2O <=> Pyruvate + Ammonia + Methaneselenol (R09366, EC 4.4.1.1, 4.4.1.13). Catalysed by kynurenine---oxoglutarate transaminase / cysteine-S-conjugate beta-lyase / glutamine---phenylpyruvate transaminase: KYAT1 (123592512), KYAT3 (123598190); cystathionine gamma-lyase: CTH (123598055).
Se-Methyl-L-selenocysteine => Methylselenopyruvate. Se-Methyl-L-selenocysteine + 4-Methylthio-2-oxobutanoic acid <=> Methylselenopyruvate + L-Methionine (R09373, EC 2.6.1.-). Catalysed by kynurenine---oxoglutarate transaminase / cysteine-S-conjugate beta-lyase / glutamine---phenylpyruvate transaminase: KYAT1, KYAT3.
L-Selenocystathionine => Selenohomocysteine. L-Selenocystathionine + H2O <=> Selenohomocysteine + Ammonia + Pyruvate (R04941, EC 4.4.1.13). Catalysed by kynurenine---oxoglutarate transaminase / cysteine-S-conjugate beta-lyase / glutamine---phenylpyruvate transaminase: KYAT1, KYAT3.
Selenohomocysteine => L-Selenomethionine. Selenohomocysteine + 5-Methyltetrahydropteroyltri-L-glutamate <=> L-Selenomethionine + Tetrahydropteroyltri-L-glutamate (R09365, EC 2.1.1.13). Catalysed by 5-methyltetrahydrofolate--homocysteine methyltransferase: MTR (123576418).
L-Selenomethionine => Methaneselenol. L-Selenomethionine + H2O <=> Methaneselenol + Ammonia + 2-Oxobutanoate (R04770, EC 4.4.1.1). Catalysed by cystathionine gamma-lyase: CTH.
L-Selenomethionine => Selenomethionyl-tRNA(Met). ATP + L-Selenomethionine + tRNA(Met) <=> AMP + Diphosphate + Selenomethionyl-tRNA(Met) (R04773, EC 6.1.1.10). Catalysed by methionyl-tRNA synthetase: MARS1 (123590840), MARS2 (123599276).
Selenite => Hydrogen selenide. Hydrogen selenide + 3 NADP+ + 3 H2O <=> Selenite + 3 NADPH + 5 H+ (R03596, EC 1.8.1.9). Catalysed by thioredoxin reductase (NADPH): TXNRD2 (123588283), TXNRD1 (123592185), TXNRD3 (123606100).
L-Seryl-tRNA(Sec) => O-Phosphoseryl-tRNA(Sec). L-Seryl-tRNA(Sec) + ATP <=> O-Phosphoseryl-tRNA(Sec) + ADP (R08223, EC 2.7.1.164). Catalysed by O-phosphoseryl-tRNA(Sec) kinase: PSTK (123577456).
Methylselenic acid => Methaneselenol. 2 NADPH + 2 H+ + Methylselenic acid <=> 2 NADP+ + 2 H2O + Methaneselenol (R09372, EC 1.8.1.9). Catalysed by thioredoxin reductase (NADPH): TXNRD2, TXNRD1, TXNRD3.
